Path2Models BMID000000141765: Aminobenzoate degradation
Organism: Pseudoalteromonas sp. (strain SM9913)
4 reactions and 8 genes.
The model assigns no subsystems; reactions are grouped by the KEGG pathway of their KEGG reaction, so a group may be only a fragment of its pathway. Arrows are two-way because the pipeline did not curate directions.

1. (S)-3-Hydroxybutanoyl-CoA hydro-lyase (MNXR1863_i), EC 4.2.1.-, 4.2.1.116, 4.2.1.17, 4.2.1.55
   H2O + crotonoyl-CoA(4-) <=> (S)-3-hydroxybutanoyl-CoA(4-)  (intracellular)
   Genes: PSM_A0012 or PSM_A1037
   KEGG R03026

2. 4-Nitrophenyl phosphate phosphohydrolase (MNXR6332_i), EC 3.1.3.1, 3.1.3.2, 3.1.3.41
   H2O + 4-nitrophenyl phosphate <=> H(+) + 4-nitrophenolate + phosphate  (intracellular)
   Genes: PSM_A1201 or PSM_A3085 or PSM_A3086 or PSM_B0581
   KEGG R03024

3. Acylamide aminohydrolase (MNXR9831_i), EC 3.5.1.13, 3.5.1.4, 3.5.5.1
   H2O + benzamide <=> NH4(+) + benzoate  (intracellular)
   Genes: PSM_B0486
   KEGG R05590

4. mandelate racemase (MNXR6778_i), EC 5.1.2.2
   (S)-mandelate <=> (R)-mandelate  (intracellular)
   Genes: MetaCyc_GH93_2840_MONOMER
   KEGG R03791

Genes: PSM_A0012, PSM_A1037, PSM_A1201, PSM_A3085, PSM_A3086, PSM_B0581, PSM_B0486, MetaCyc_GH93_2840_MONOMER